Path2Models BMID000000142228: Lipoic acid metabolism
Organism: Gordonia sp. KTR9
4 reactions and 2 genes.
The model assigns no subsystems; reactions are grouped by the KEGG pathway of their KEGG reaction, so a group may be only a fragment of its pathway. Arrows are two-way because the pipeline did not curate directions.

1. protein N6-(octanoyl)lysine:sulfur sulfurtransferase (MNXR60506_i), EC 2.8.1.8
   2 5'-deoxyadenosine + 2 L-methionine zwitterion + a [lipoyl-carrier protein] N6-lipoyl-L-lysine ⇌ 2 S-adenosyl-L-methionine + Protein N6-(octanoyl)lysine + 2 a sulfur acceptor  (intracellular)
   Genes: KTR9_3068

2. octanoyl-[acp]:protein N6-octanoyltransferase (MNXR48828_i), EC 2.3.1.181
   apoprotein + octanoyl-[acyl-carrier protein] ⇌ Protein N6-(octanoyl)lysine + holo-[acyl-carrier protein]  (intracellular)
   Genes: KTR9_3067

3. lipoyl-[acp]:protein N6-lipoyltransferase (MNXR60508_i), EC 2.3.1.181
   holo-[acyl-carrier protein] + a [lipoyl-carrier protein] N6-lipoyl-L-lysine ⇌ Lipoyl-[acp] + apoprotein  (intracellular)
   Genes: KTR9_3067

4. octanoyl-[acp]:sulfur sulfurtransferase (MNXR60507_i), EC 2.8.1.8
   2 5'-deoxyadenosine + 2 L-methionine zwitterion + Lipoyl-[acp] ⇌ 2 S-adenosyl-L-methionine + 2 a sulfur acceptor + octanoyl-[acyl-carrier protein]  (intracellular)
   Genes: KTR9_3068